Pathway: Base excision repair - Simkania negevensis
KEGG pathway sng03410
Organism: Simkania negevensis (Prokaryotes > Bacteria > Chlamydiota > Simkania)
Projected from a reference pathway through KEGG orthologs, so not all of it need apply to this organism.
Class: Genetic Information Processing > Replication and repair

Base excision repair (BER) is the predominant DNA damage repair pathway for the processing of small base lesions, derived from oxidation and alkylation damages. BER is normally defined as DNA repair initiated by lesion-specific DNA glycosylases and completed by either of the two sub-pathways: short-patch BER where only one nucleotide is replaced and long-patch BER where 2-13 nucleotides are replaced. Each sub-pathway of BER relies on the formation of protein complexes that assemble at the site of the DNA lesion and facilitate repair in a coordinated fashion. This process of complex formation appears to provide an increase in specificity and efficiency to the BER pathway, thereby facilitating the maintenance of genome integrity by preventing the accumulation of highly toxic repair intermediates.

[Genes]
- nth (SNE_A02120): putative endonuclease III [K10773; EC 3.2.2.-, 4.2.99.18]
- ung (SNE_A00620): uracil-DNA glycosylase [K03648; EC 3.2.2.27]
- yfhQ (SNE_A00920): putative A/G-specific adenine glycosylase YfhQ [K03575; EC 3.2.2.31]
- SNE_A09170: putative 3-methyladenine DNA glycosylase [K03652; EC 3.2.2.21]
- SNE_A15040: hypothetical protein [K10563; EC 3.2.2.23, 4.2.99.18]
- tag (SNE_A16200): DNA-3-methyladenine glycosylase I [K01246; EC 3.2.2.20]
- SNE_A11720: uncharacterized protein Mb1289 [K21929; EC 3.2.2.27]
- nfo (SNE_A19230): putative endonuclease 4 [K01151; EC 3.1.21.2]
- polA (SNE_A22200): DNA polymerase I [K02335; EC 2.7.7.7]
- recJ (SNE_A21860): single-stranded-DNA-specific exonuclease recJ [K07462; EC 3.1.-.-]
- ligA (SNE_A07200): DNA ligase [K01972; EC 6.5.1.2]
